Organism: Segatella buccae ATCC 33574. Proteins placed by automatic annotation (unreviewed entries).

Sub-pathway: L-serine from 3-phospho-D-glycerate
Step 2 of 3: phosphoserine transaminase (EC 2.6.1.52). Genes: serC (HMPREF6485_2649, E6KAL3)
  O-phospho-L-serine + 2-oxoglutarate = 3-phosphooxypyruvate + L-glutamate [RHEA:14329]
  4-(phosphooxy)-L-threonine + 2-oxoglutarate = (R)-3-hydroxy-2-oxo-4-phosphooxybutanoate + L-glutamate [RHEA:16573]
Step 3 of 3: phosphoserine phosphatase (EC 3.1.3.3). Genes: serB (HMPREF6485_2718, E6KAT2)
  O-phospho-L-serine + H2O = L-serine + phosphate [RHEA:21208]
  O-phospho-D-serine + H2O = D-serine + phosphate [RHEA:24873]

Pathway: L-serine biosynthesis (amino-acid biosynthesis) in Segatella buccae ATCC 33574.
